External stimuli response > light > UV-A/blue light > cryptochrome-mediated photoperception > transcriptional regulator (CIB)
Ananas comosus, MapMan bin assignment (PLAZA 5.0)

Identifier: 26.1.2.1.2
Parent bin: External stimuli response > light > UV-A/blue light > cryptochrome-mediated photoperception

Genes assigned to this bin (13):
- Aco003613
- Aco004559
- Aco004647
- Aco013347
- Aco016398
- Aco026239
- Aco030561
- LOC109712281 (transcription factor bHLH79-like)
- LOC109712363 (transcription factor bHLH79-like)
- LOC109718092 (transcription factor bHLH62-like)
- LOC109720641 (transcription factor bHLH78-like)
- LOC109726161 (transcription factor bHLH62-like)
- LOC109728716 (transcription factor bHLH49)
